Pathway: Ribosome biogenesis in eukaryotes - Alteromonas stellipolaris R10SW13
KEGG pathway aaw03008
Organism: Alteromonas stellipolaris R10SW13 (Prokaryotes > Bacteria > other Gammaproteobacteria > Alteromonas)
The steps and any description are KEGG's general ones. This genome's genes are matched to them by orthology.
Class: Genetic Information Processing > Translation

[Genes]
  rnc (AVL56_13320): ribonuclease III [K03685; EC 3.1.26.3]
  AVL56_02220: oligoribonuclease [K13288; EC 3.1.-.-]
  AVL56_14850: kinase [K07178; EC 2.7.11.1]
